# RNA biosynthesis > transcriptional activation > B3 superfamily

Organism: Arabidopsis thaliana
Source: MapMan bin assignment (Mercator4 X4, Ensembl Plants 39)

RNA biosynthesis > transcriptional activation > B3 superfamily > ARF transcription factor (23):
- ARF1
- ARF10 (auxin response factor 10)
- ARF11 (auxin response factor 11)
- ARF12 (auxin response factor 12)
- ARF13 (AUXIN RESPONSE FACTOR 13)
- ARF14 (auxin response factor 14)
- ARF15 (auxin response factor 15)
- ARF16 (auxin response factor 16)
- ARF17 (auxin response factor 17)
- ARF18 (auxin response factor 18)
- ARF19 (auxin response factor 19)
- ARF2 (auxin response factor 2)
- ARF20 (auxin response factor 20)
- ARF21 (auxin response factor 21)
- ARF22 (auxin response factor 22)
- ARF23 (auxin response factor 23)
- ARF4 (auxin response factor 4)
- ARF6 (auxin response factor 6)
- ARF8 (auxin response factor 8)
- ARF9 (auxin response factor 9)
- ETT (Transcriptional factor B3 family protein / auxin-responsive factor AUX/IAA-like protein)
- MP (Transcriptional factor B3 family protein / auxin-responsive factor AUX/IAA-like protein)
- NPH4 (Transcriptional factor B3 family protein / auxin-responsive factor AUX/IAA-like protein)

RNA biosynthesis > transcriptional activation > B3 superfamily > REM transcription factor (85):
AT1G05615 AT1G05920 AT1G05930 AT1G08985 AT1G10455 AT1G16640 AT1G20600 AT1G26680 AT1G32030 AT1G43171 AT1G49475 AT1G50190 AT1G50220 AT1G51970 AT1G78635 AT1G78640 AT2G13985 AT2G16210 AT2G18810 AT2G21920 AT2G24645 AT2G24650 AT2G24670 AT2G24680 AT2G24681
AT2G24690 AT2G24696 AT2G24700 AT2G27410 AT2G31420 AT2G31460 AT2G31720 AT2G32645 AT2G32905 AT2G33720 AT2G35310 AT3G06160 AT3G06220 AT3G18960 AT3G19184 AT3G24850 AT3G28853 AT3G46770 AT3G49610 AT3G53310 AT4G01580 AT4G02870 AT4G03160 AT4G03170 AT4G05630
AT4G12617 AT4G31615 AT4G31620 AT4G31630 AT4G31640 AT4G31650 AT4G31660 AT4G31680 AT4G31690 AT4G33280 AT4G34400 AT5G09780 AT5G18090 AT5G24050 AT5G25470 AT5G25475 AT5G26805 AT5G32460 AT5G38490 AT5G38500 AT5G42700 AT5G46915 AT5G54067 AT5G57720 AT5G58280
AT5G60130 AT5G60140 AT5G60142 AT5G66980 MEE45 REM1 REM22 RTV1 VDD VRN1

RNA biosynthesis > transcriptional activation > B3 superfamily > RAV/NGATHA transcription factor (13):
- ABS2 (AP2/B3-like transcriptional factor family protein)
- AT1G50680 (AP2/B3 transcription factor family protein)
- AT1G51120 (AP2/B3 transcription factor family protein)
- AT3G11580 (AP2/B3-like transcriptional factor family protein)
- DPA4 (AP2/B3-like transcriptional factor family protein)
- EDF3 (ethylene response DNA binding factor 3)
- NGA1 (AP2/B3-like transcriptional factor family protein)
- NGA2 (AP2/B3-like transcriptional factor family protein)
- NGA3 (AP2/B3-like transcriptional factor family protein)
- NGA4 (AP2/B3-like transcriptional factor family protein)
- RAV1 (uncharacterized protein)
- RAV2 (uncharacterized protein)
- TEM1 (AP2/B3 transcription factor family protein)

RNA biosynthesis > transcriptional activation > B3 superfamily > LAV-VAL transcription factor (3):
HSI2, VAL3, HSL1

RNA biosynthesis > transcriptional activation > B3 superfamily > LAV-ABI3 transcription factor (3):
ABI3, FUS3, LEC2

Identifier: 15.7.5
Parent bin: RNA biosynthesis > transcriptional activation
Child terms with annotated genes: RNA biosynthesis > transcriptional activation > B3 superfamily > ARF transcription factor (23); RNA biosynthesis > transcriptional activation > B3 superfamily > REM transcription factor (85); RNA biosynthesis > transcriptional activation > B3 superfamily > RAV/NGATHA transcription factor (13); RNA biosynthesis > transcriptional activation > B3 superfamily > LAV-VAL transcription factor (3); RNA biosynthesis > transcriptional activation > B3 superfamily > LAV-ABI3 transcription factor (3)
